Carbohydrate metabolism > nucleotide sugar biosynthesis > UDP-N-acetylglucosamine biosynthesis > salvage biosynthesis > N-acetylglucosamine kinase
Solanum lycopersicum, MapMan bin assignment (PLAZA 5.0)

Identifier: 3.13.9.2.1
Parent bin: Carbohydrate metabolism > nucleotide sugar biosynthesis > UDP-N-acetylglucosamine biosynthesis > salvage biosynthesis

Genes assigned to this bin (2):
- LOC101249937 (uncharacterized LOC101249937)
- LOC101266574 (uncharacterized LOC101266574)
